# D-Amino acid metabolism - Corynebacterium freiburgense
KEGG pathway cfg00470
Organism: Corynebacterium freiburgense (Prokaryotes > Bacteria > Actinomycetota > Corynebacterium)
Projected from a reference pathway through KEGG orthologs, so not all of it need apply to this organism.
Class: Metabolism > Metabolism of other amino acids

## Reactions
* cis-4-Hydroxy-D-proline => 1-Pyrroline-4-hydroxy-2-carboxylate. cis-4-Hydroxy-D-proline + Acceptor <=> 1-Pyrroline-4-hydroxy-2-carboxylate + Reduced acceptor (R11428, EC 1.5.99.-). Catalysed by D-hydroxyproline dehydrogenase subunit beta: hcnC (CFREI_06660); D-hydroxyproline dehydrogenase subunit alpha: hcnB (CFREI_06650).
* 1-Pyrroline-4-hydroxy-2-carboxylate => 2,5-Dioxopentanoate. 1-Pyrroline-4-hydroxy-2-carboxylate + H2O <=> 2,5-Dioxopentanoate + Ammonia (R02280, EC 3.5.4.22). Catalysed by 1-pyrroline-4-hydroxy-2-carboxylate deaminase: dapAL (CFREI_06680).
* L-Alanine <=> D-Alanine (R00401, EC 5.1.1.1). Catalysed by alanine racemase: alr (CFREI_02150).
* D-Alanine => D-Alanyl-D-alanine. ATP + 2 D-Alanine <=> ADP + Orthophosphate + D-Alanyl-D-alanine (R01150, EC 6.3.2.4). Catalysed by D-alanine-D-alanine ligase: ddl (CFREI_05915).
* D-Glutamine => D-Glutamate. D-Glutamine + H2O <=> D-Glutamate + Ammonia (R01579, EC 3.5.1.2). Catalysed by phosphoribosylformylglycinamidine synthase subunit PurQ / glutaminase: purQ (CFREI_11735).
* D-Glutamate => UDP-N-acetylmuramoyl-L-alanyl-D-glutamate. ATP + UDP-N-acetylmuramoyl-L-alanine + D-Glutamate <=> ADP + Orthophosphate + UDP-N-acetylmuramoyl-L-alanyl-D-glutamate (R02783, EC 6.3.2.9). Catalysed by UDP-N-acetylmuramoylalanine--D-glutamate ligase: murD (CFREI_09405).
* L-Glutamate <=> D-Glutamate (R00260, EC 5.1.1.3). Catalysed by glutamate racemase: murI (CFREI_11195).
* L-Proline <=> D-Proline (R01255, EC 5.1.1.4). Catalysed by proline racemase: CFREI_06675.
* LL-2,6-Diaminoheptanedioate <=> meso-2,6-Diaminoheptanedioate (R02735, EC 5.1.1.7). Catalysed by diaminopimelate epimerase: dapF (CFREI_08120).
* meso-2,6-Diaminoheptanedioate => L-Lysine. meso-2,6-Diaminoheptanedioate <=> L-Lysine + CO2 (R00451, EC 4.1.1.20). Catalysed by diaminopimelate decarboxylase: lysA (CFREI_05240).
